Pathway: Bacterial chemotaxis - Endosymbiont of unidentified scaly snail isolate Monju
KEGG pathway enm02030
Organism: Endosymbiont of unidentified scaly snail isolate Monju (Prokaryotes > Bacteria > other Gammaproteobacteria > unclassified Gammaproteobacteria)
Genes are placed on KEGG's reference pathway by orthology. The organism may not use every step.
Class: Cellular Processes > Cell motility

[Interactions and regulation (reference wiring, genes placed by orthology)]
EBS_1721 [cheA]/EBS_2026 [cheA] activates EBS_1723 [cheY]/EBS_2027 [cheY], EBS_1720 [cheB]/EBS_2017 [cheB] and cheV by phosphorylation.
EBS_1720 [cheB]/EBS_2017 [cheB] activates and inhibits EBS_0567 [mcp] group (EBS_0567 [mcp], EBS_0582 [mcp], EBS_0768 [mcp], EBS_1233 [mcp], EBS_1825 [mcp], EBS_1876 [mcp], EBS_1995 [mcp], EBS_2016 [mcp], EBS_2025 [mcp]) by demethylation.
EBS_0567 [mcp] group activates the complex of EBS_1716 [cheW]/EBS_2023 [cheW] + EBS_1721 [cheA]/EBS_2026 [cheA].
EBS_1723 [cheY]/EBS_2027 [cheY] acts indirectly on the complex of fliN + fliM + fliG.
The complex of fliN + fliM + fliG acts indirectly on the complex of EBS_1676 [motA]/EBS_1719 [motA] + EBS_1675 [motB]/EBS_1718 [motB].
cheD activates EBS_0567 [mcp] group.
EBS_0600 [cheR]/EBS_2019 [cheR] activates and inhibits EBS_0567 [mcp] group by methylation.
cheZ inhibits EBS_1723 [cheY]/EBS_2027 [cheY] by dephosphorylation.
fliN inhibits EBS_1723 [cheY]/EBS_2027 [cheY] by dephosphorylation.

[Genes]
EBS_0567: methyl-accepting chemotaxis protein [K03406]
EBS_0582: methyl-accepting chemotaxis protein [K03406]
EBS_0768: methyl-accepting chemotaxis protein [K03406]
EBS_1233: methyl-accepting chemotaxis protein [K03406]
EBS_1825: methyl-accepting chemotaxis protein [K03406]
EBS_1876: methyl-accepting chemotaxis protein [K03406]
EBS_1995: methyl-accepting chemotaxis protein [K03406]
EBS_2016: methyl-accepting chemotaxis protein [K03406]
EBS_2025: methyl-accepting chemotaxis protein [K03406]
EBS_1721: two-component system, chemotaxis family, sensor kinase CheA [K03407; EC 2.7.13.3]
EBS_2026: two-component system, chemotaxis family, sensor kinase CheA [K03407; EC 2.7.13.3]
EBS_1716: purine-binding chemotaxis protein CheW [K03408]
EBS_2023: purine-binding chemotaxis protein CheW [K03408]
EBS_1723: two-component system, chemotaxis family, response regulator CheY [K03413]
EBS_2027: two-component system, chemotaxis family, response regulator CheY [K03413]
cheZ (EBS_1722): chemotaxis protein CheZ [K03414]
EBS_1720: two-component system, chemotaxis family, response regulator CheB [K03412; EC 3.1.1.61, 3.5.1.44]
EBS_2017: two-component system, chemotaxis family, response regulator CheB [K03412; EC 3.1.1.61, 3.5.1.44]
cheV (EBS_0599): two-component system, chemotaxis family, response regulator CheV [K03415]
cheD (EBS_2018): chemotaxis protein CheD [K03411; EC 3.5.1.44]
EBS_0600: chemotaxis protein methyltransferase CheR [K00575; EC 2.1.1.80]
EBS_2019: chemotaxis protein methyltransferase CheR [K00575; EC 2.1.1.80]
fliG (EBS_1020): flagellar motor switch protein FliG [K02410]
fliM (EBS_1734): flagellar motor switch protein FliM [K02416]
fliN (EBS_1733): flagellar motor switch protein FliN/FliY [K02417]
EBS_1676: flagellar motor protein MotA [K02556]
EBS_1719: chemotaxis protein MotA [K02556]
EBS_1675: flagellar motor protein MotB [K02557]
EBS_1718: chemotaxis protein MotB [K02557]
